Cell division > DNA replication > organelle machinery > single-stranded DNA (ssDNA) maintenance > ssDNA-binding protein (OSB)
Zea mays, MapMan bin assignment (MapMan store resource 537)

Identifier: 13.1.6.5.2
Parent bin: Cell division > DNA replication > organelle machinery > single-stranded DNA (ssDNA) maintenance

Genes assigned to this bin (4):
LOC100283943 LOC100282454 LOC100278261 LOC100276246
